prostanoid biosynthetic pathway
Pan paniscus, Rat Genome Database Pathway Ontology annotations

Those metabolic reactions involved in the synthesis of prostanoids, a class of eicosanoids that includes several families and which has important roles in the immune and vascular systems.

Identifier: PW:0001243
Parent terms: is a eicosanoid biosynthetic pathway; is a prostanoid metabolic pathway
Child terms with annotated genes: prostaglandin biosynthetic pathway (10); thromboxane biosynthetic pathway (1); prostacyclin biosynthetic pathway (1)
Evidence codes: ISO sequence orthology

Genes annotated directly (2):
- PTGS1 (prostaglandin-endoperoxide synthase 1): ISO PMID:22679221
- PTGS2 (prostaglandin-endoperoxide synthase 2): ISO PMID:22679221

Further genes annotated to more specific terms (12):
AKR1A1, AKR1B1, AKR1C3, CBR1, HPGDS, PRXL2B, PTGDS, PTGES, PTGES2, PTGES3, PTGIS, TBXAS1
